Protein homeostasis > proteolysis > metallopeptidase activities > FtsH endopeptidase activities > FtsH mitochondrial protease complexes > component FtsH4/11
Lupinus albus, MapMan bin assignment (PLAZA 5.0)

Identifier: 19.4.5.8.1.1
Parent bin: Protein homeostasis > proteolysis > metallopeptidase activities > FtsH endopeptidase activities > FtsH mitochondrial protease complexes

Genes assigned to this bin (3):
- Lalb_Chr04g0263691
- Lalb_Chr24g0399691
- Lalb_Chr23g0267791
